Coenzyme F420 biosynthesis in Nonomuraea fuscirosea

Class: Cofactor biosynthesis. Proteins placed by automatic annotation (unreviewed entries).

Member: phosphoenolpyruvate guanylyltransferase (EC 2.7.7.105). Genes: fbiD (B0I32_12352, A0A2T0MKX7)
  phosphoenolpyruvate + GTP + H(+) = enolpyruvoyl-2-diphospho-5'-guanosine + diphosphate [RHEA:30519]
